Fertilization

Organism: Danio rerio
Source: Reactome R-DRE-1187000; GO: single fertilization (GO:0007338)

Inferred computationally, by protein orthology, from the curated human pathway; names of forms and residue numbers follow that pathway's proteins.

PMID: 16467268, 12479616

Parent pathway: Reproduction
Contains the pathways:
- Sperm Motility And Taxes (followed by: Interaction With Cumulus Cells And The Zona Pellucida)
- Interaction With Cumulus Cells And The Zona Pellucida
- Acrosome Reaction and Sperm:Oocyte Membrane Binding

Members (sub-pathways included) (21): adam9b, b4galt1l, cd9a, chia.1, chia.2, chia.3, chia.4, chia.5, hvcn1, izumo1, kcnma1a, si:zfos-1505d6.3, spam1, zp2.1, zp2.2, zp2.3, zp2.5, zp2.6, zp2l1, zp2l2, zp3a.1